A KEGG organism pathway
Organism: Juglans regia (English walnut) (Eukaryotes > Plants > Eudicots > Walnut family)
Derived from the reference map by orthology, which does not show that the pathway is active here.

[Reactions]
- Phosphatidate => 1,2-Diacyl-sn-glycerol. Phosphatidate + H2O <=> 1,2-Diacyl-sn-glycerol + Orthophosphate (R02239, EC 3.1.3.4). Catalysed by phosphatidate phosphatase LPIN: 108987624, 108988443; diacylglycerol diphosphate phosphatase / phosphatidate phosphatase: 108988196, 109007669, 109007687, 109012498, 109012499.
- 1,2-Diacyl-sn-glycerol => Phosphatidate. ATP + 1,2-Diacyl-sn-glycerol <=> ADP + Phosphatidate (R02240, EC 2.7.1.107). Catalysed by diacylglycerol kinase (ATP): 108981505, 108984981, 108990958, 108998882, 109004867, 109014019.
- Phosphatidylcholine => Choline phosphate + 1,2-Diacyl-sn-glycerol. Phosphatidylcholine + H2O <=> 1,2-Diacyl-sn-glycerol + Choline phosphate (R01312, EC 3.1.4.3). Catalysed by phospholipase C: 108980052.
- Phosphatidylcholine => 1-Acyl-sn-glycero-3-phosphocholine. Phosphatidylcholine + H2O <=> 1-Acyl-sn-glycero-3-phosphocholine + Fatty acid (R01315, EC 3.1.1.4). Catalysed by TAG lipase / steryl ester hydrolase / phospholipase A2 / LPA acyltransferase: 108988407, 109008399.
- 1-Acyl-sn-glycero-3-phosphocholine => Phosphatidylcholine. Acyl-CoA + 1-Acyl-sn-glycero-3-phosphocholine <=> CoA + Phosphatidylcholine (R01318, EC 2.3.1.23). Catalysed by lysophospholipid acyltransferase: 108984432, 108997125.
- sn-Glycerol 3-phosphate <=> Glycerone phosphate. sn-Glycerol 3-phosphate + NAD+ <=> Glycerone phosphate + NADH + H+ (R00842, EC 1.1.1.8). Catalysed by glycerol-3-phosphate dehydrogenase (NAD+): 108982051, 108986233, 109005256, 109009660, 109010571.
- 1-Acyl-sn-glycerol 3-phosphate => Phosphatidate. Phosphatidate + CoA <=> 1-Acyl-sn-glycerol 3-phosphate + Acyl-CoA (R02241, EC 2.3.1.51). Catalysed by 1-acyl-sn-glycerol-3-phosphate acyltransferase: 108983607, 108993239; lysocardiolipin and lysophospholipid acyltransferase: 109002485, 109020163; lysophospholipid acyltransferase: 108984432, 108997125; lysophosphatidic acid acyltransferase / lysophosphatidylinositol acyltransferase: 108984380, 108985388, 108998682, 108998708; TAG lipase / steryl ester hydrolase / phospholipase A2 / LPA acyltransferase: 108988407, 109008399.
- sn-Glycerol 3-phosphate <=> Glycerone phosphate. sn-Glycerol 3-phosphate + FAD <=> Glycerone phosphate + FADH2 (R00848, EC 1.1.5.3). Catalysed by glycerol-3-phosphate dehydrogenase: 108992756, 109013849.
- sn-Glycerol 3-phosphate => 1-Acyl-sn-glycerol 3-phosphate. sn-Glycerol 3-phosphate + Acyl-CoA <=> 1-Acyl-sn-glycerol 3-phosphate + CoA (R00851, EC 2.3.1.15). Catalysed by glycerol-3-phosphate O-acyltransferase: 108998102; glycerol-3-phosphate O-acyltransferase 3/4: 109006642, 109010201; glycerol-3-phosphate acyltransferase: 108981658, 108982040, 108982438, 108986311, 108994904, 108995196, 109012453, 118346142.
- CDP-glycerol => sn-Glycerol 3-phosphate. CDP-glycerol + H2O <=> CMP + sn-Glycerol 3-phosphate (R00855, EC 3.6.1.16). Catalysed by manganese-dependent ADP-ribose/CDP-alcohol diphosphatase: 108986726.
- Acyl-CoA + sn-Glycerol 3-phosphate => 2-Acyl-sn-glycerol 3-phosphate. sn-Glycerol 3-phosphate + Acyl-CoA <=> 2-Acyl-sn-glycerol 3-phosphate + CoA (R06872, EC 2.3.1.198). Catalysed by glycerol-3-phosphate acyltransferase: 108981658, 108982040, 108982438, 108986311, 108994904, 108995196, 109012453, 118346142.
- Phosphatidylethanolamine => Ethanolamine phosphate + 1,2-Diacyl-sn-glycerol. Phosphatidylethanolamine + H2O <=> 1,2-Diacyl-sn-glycerol + Ethanolamine phosphate (R02052, EC 3.1.4.3). Catalysed by phospholipase C: 108980052.
- Phosphatidylethanolamine => 1-Acyl-sn-glycero-3-phosphoethanolamine. Phosphatidylethanolamine + H2O <=> 1-Acyl-sn-glycero-3-phosphoethanolamine + Fatty acid (R02053, EC 3.1.1.4). Catalysed by TAG lipase / steryl ester hydrolase / phospholipase A2 / LPA acyltransferase: 108988407, 109008399.
- 1-Acyl-sn-glycero-3-phosphoethanolamine => Phosphatidylethanolamine. Phosphatidylethanolamine + CoA <=> 1-Acyl-sn-glycero-3-phosphoethanolamine + Acyl-CoA (R04480, EC 2.3.1.23). Catalysed by lysophospholipid acyltransferase: 108984432, 108997125.
- Phosphatidylglycerol => 1,2-Diacyl-sn-glycerol + 1,2-Diacyl-sn-glycerol. Phosphatidylglycerol + H2O <=> 1,2-Diacyl-sn-glycerol + sn-Glycerol 3-phosphate (R02027, EC 3.1.4.3). Catalysed by phospholipase C: 108980052.
- Monolysocardiolipin => Cardiolipin. Acyl-CoA + Monolysocardiolipin <=> CoA + Cardiolipin (R09037, EC 2.3.1.-). Catalysed by lysocardiolipin and lysophospholipid acyltransferase: 109002485, 109020163.
- 1-Acylglycerophosphoinositol => 1-Phosphatidyl-D-myo-inositol. Acyl-CoA + 1-Acylglycerophosphoinositol <=> CoA + 1-Phosphatidyl-D-myo-inositol (R09034, EC 2.3.1.-). Catalysed by lysocardiolipin and lysophospholipid acyltransferase: 109002485, 109020163; lysophospholipid acyltransferase: 108984432, 108997125; lysophosphatidic acid acyltransferase / lysophosphatidylinositol acyltransferase: 108984380, 108985388, 108998682, 108998708.
- 1-Acyl-sn-glycero-3-phosphoserine => Phosphatidylserine. Acyl-CoA + 1-Acyl-sn-glycero-3-phosphoserine <=> CoA + Phosphatidylserine (R09035, EC 2.3.1.-). Catalysed by lysophospholipid acyltransferase: 108984432, 108997125.
- 1-Acyl-sn-glycero-3-phosphoglycerol => Phosphatidylglycerol. Acyl-CoA + 1-Acyl-sn-glycero-3-phosphoglycerol <=> CoA + Phosphatidylglycerol (R09036, EC 2.3.1.-). Catalysed by lysocardiolipin and lysophospholipid acyltransferase: 109002485, 109020163; lysophospholipid acyltransferase: 108984432, 108997125.

[Compounds on the reference map, across all species]
Acyl-CoA; L-Serine; Acetaldehyde; sn-Glycerol 3-phosphate; Glycerone phosphate; Choline; Phosphatidylcholine; Ethanolamine; CDP-diacylglycerol; CDP-choline; Phosphatidylglycerol; Ethanolamine phosphate; Phosphatidylethanolamine; Phosphatidate; CDP-glycerol; CDP-ethanolamine; Choline phosphate; sn-Glycerol 1-phosphate; 1,2-Diacyl-sn-glycerol; sn-Glycero-3-phosphocholine; 1-Acyl-sn-glycerol 3-phosphate; 1-Phosphatidyl-D-myo-inositol; N-Methylethanolamine phosphate; sn-Glycero-3-phosphoethanolamine; Phosphatidyl-N-methylethanolamine; Acetylcholine; Phosphatidylserine; Acylglycerone phosphate; 1-Acylglycerophosphoinositol; L-Serine-phosphoethanolamine; Phosphatidylglycerophosphate; 2-Acyl-sn-glycerol 3-phosphate; 1-Acyl-sn-glycero-3-phosphocholine; 2-Acyl-sn-glycero-3-phosphocholine; Phosphatidyl-N-dimethylethanolamine; 1-Acyl-sn-glycero-3-phosphoethanolamine; 3-(O-Geranylgeranyl)-sn-glycerol 1-phosphate; 2,3-Bis-(O-geranylgeranyl)-sn-glycerol 1-phosphate; 2-Acyl-sn-glycero-3-phosphoethanolamine; 2-Acyl-sn-glycero-3-phosphoserine; Aminoacyl-phosphatidylglycerol; Cardiolipin; Triethanolamine; Diethanolamine; Phosphodimethylethanolamine; CDP-2,3-bis-(O-geranylgeranyl)-sn-glycerol; 1-Acyl-sn-glycero-3-phosphoserine; 1-Acyl-sn-glycero-3-phosphoglycerol; Monolysocardiolipin; Diacylglycerylhomoserine; Diacylglyceryl-N,N,N-trimethylhomoserine; 2,3-Bis-(O-geranylgeranyl)-sn-glycero-1-phospho-L-serine; 2,3-Bis-(O-phytanyl)-sn-glycerol 1-phosphate; Heptaprenylglyceryl phosphate; Heptaprenylglycerol; Diacetylheptaprenylglycerol

Name of this pathway: Glycerophospholipid metabolism - Juglans regia (English walnut)
KEGG pathway jre00564
Class: Metabolism > Lipid metabolism

[Modules complete in this genome]
- Phosphatidylethanolamine (PE) biosynthesis, ethanolamine => PE (M00092)

[Related pathways]
- Glycolysis / Gluconeogenesis; Glycine, serine and threonine metabolism; Glycerolipid metabolism; Inositol phosphate metabolism; Glycosylphosphatidylinositol (GPI)-anchor biosynthesis; Ether lipid metabolism; Pyruvate metabolism
